Organism: Chitinophaga silvisoli. Proteins placed by automatic annotation (unreviewed entries).

Member: acyl phosphate:glycerol-3-phosphate acyltransferase (EC 2.3.1.275). Genes: plsY (DXN04_25150, A0A3E1NVZ6)
  an acyl phosphate + sn-glycerol 3-phosphate = a 1-acyl-sn-glycero-3-phosphate + phosphate [RHEA:34075]
Member: phosphate acyltransferase (EC 2.3.1.274). Genes: plsX (DXN04_24210, A0A3E1NXY9)
  a fatty acyl-[ACP] + phosphate = an acyl phosphate + holo-[ACP] [RHEA:42292]

Pathway: phospholipid metabolism (lipid metabolism) in Chitinophaga silvisoli.
